AMP biosynthesis via de novo pathway in Streptococcus chosunensis

Class: Purine metabolism. Proteins placed by automatic annotation (unreviewed entries).

Sub-pathway: AMP from IMP
Step 1 of 2: adenylosuccinate synthase (EC 6.3.4.4). Genes: purA (D7D54_08215, A0A3B0BFC2)
  IMP + L-aspartate + GTP = N(6)-(1,2-dicarboxyethyl)-AMP + GDP + phosphate + 2 H(+) [RHEA:15753]
Step 2 of 2: adenylosuccinate lyase (EC 4.3.2.2). Genes: purB (D7D54_08525, A0A3B0BF44)
  (2S)-2-[5-amino-1-(5-phospho-beta-D-ribosyl)imidazole-4-carboxamido]succinate = 5-amino-1-(5-phospho-beta-D-ribosyl)imidazole-4-carboxamide + fumarate [RHEA:23920]
  N(6)-(1,2-dicarboxyethyl)-AMP = fumarate + AMP [RHEA:16853]
